Organism: Gelidibacter salicanalis. Proteins placed by automatic annotation (unreviewed entries).

Sub-pathway: FMN from riboflavin (ATP route)
Step 1 of 1: riboflavin kinase (EC 2.7.1.26); FAD synthase (EC 2.7.7.2). Genes: ES711_06620 (A0A5C7AM91)
  riboflavin + ATP = FMN + ADP + H(+) [RHEA:14357]
  FMN + ATP + H(+) = FAD + diphosphate [RHEA:17237]

Pathway: FMN biosynthesis (cofactor biosynthesis) in Gelidibacter salicanalis.
